L-methionine biosynthesis via salvage pathway in Mycena indigotica

Class: Amino-acid biosynthesis. Proteins placed by automatic annotation (unreviewed entries).

Sub-pathway: S-methyl-5-thio-alpha-D-ribose 1-phosphate from S-methyl-5'-thioadenosine (phosphorylase route)
Step 1 of 1: S-methyl-5'-thioadenosine phosphorylase (EC 2.4.2.28). Genes: MIND_00212500 (A0A8H6T6U2)
  S-methyl-5'-thioadenosine + phosphate = 5-(methylsulfanyl)-alpha-D-ribose 1-phosphate + adenine [RHEA:11852]

Sub-pathway: L-methionine from S-methyl-5-thio-alpha-D-ribose 1-phosphate
Step 1 of 6: S-methyl-5-thioribose-1-phosphate isomerase (EC 5.3.1.23). Genes: MRI1 (MIND_00065700, A0A8H6WK97)
  5-(methylsulfanyl)-alpha-D-ribose 1-phosphate = 5-(methylsulfanyl)-D-ribulose 1-phosphate [RHEA:19989]
Step 5 of 6: acireductone dioxygenase (Ni(2+)-requiring) (EC 1.13.11.53); acireductone dioxygenase (Fe(2+)-requiring) (EC 1.13.11.54). Genes: ADI1 (MIND_01332700, A0A8H6VU52)
  1,2-dihydroxy-5-(methylsulfanyl)pent-1-en-3-one + O2 = 3-(methylsulfanyl)propanoate + CO + formate + 2 H(+) [RHEA:14161]
  1,2-dihydroxy-5-(methylsulfanyl)pent-1-en-3-one + O2 = 4-methylsulfanyl-2-oxobutanoate + formate + 2 H(+) [RHEA:24504]
Step 5 of 6: acireductone dioxygenase (Fe(2+)-requiring) (EC 1.13.11.54); acireductone dioxygenase (Ni(2+)-requiring) (EC 1.13.11.53). Genes: ADI1 (MIND_00562900, A0A8H6SPW8), ADI1 (MIND_00653500, A0A8H6SQZ0), ADI1 (MIND_01332300, A0A8H6VQP8), ADI1 (MIND_01332500, A0A8H6VSA9)
  1,2-dihydroxy-5-(methylsulfanyl)pent-1-en-3-one + O2 = 4-methylsulfanyl-2-oxobutanoate + formate + 2 H(+) [RHEA:24504]
  1,2-dihydroxy-5-(methylsulfanyl)pent-1-en-3-one + O2 = 3-(methylsulfanyl)propanoate + CO + formate + 2 H(+) [RHEA:14161]
